Formaldehyde assimilation via RuMP pathway in Sebaldella termitidis ATCC 33386

Class: One-carbon metabolism. Proteins placed by automatic annotation (unreviewed entries).

Sub-pathway: D-fructose 6-phosphate from D-ribulose 5-phosphate and formaldehyde
Step 1 of 2: 3-hexulose-6-phosphate synthase (EC 4.1.2.43). Genes: Sterm_1849 (D1AJ19), Sterm_3212 (D1APL9)
  D-ribulose 5-phosphate + formaldehyde = D-arabino-hex-3-ulose 6-phosphate [RHEA:25201]
